# Fatty acid biosynthesis - Prevotella nigrescens
KEGG pathway pni00061
Organism: Prevotella nigrescens (Prokaryotes > Bacteria > Bacteroidota > Prevotella)
Projected from a reference pathway through KEGG orthologs, so not all of it need apply to this organism.
Only part of this genome's gene assignments is listed here.
Class: Metabolism > Lipid metabolism

## Fatty acid biosynthesis, elongation (module M00083, complete in this genome)
1. Acetyl-[acyl-carrier protein] + Malonyl-[acyl-carrier protein] => Acetoacetyl-[acp]. Acetyl-[acyl-carrier protein] + Malonyl-[acyl-carrier protein] <=> Acetoacetyl-[acp] + CO2 + Acyl-carrier protein (R04355, EC 2.3.1.179). Catalysed by 3-oxoacyl-[acyl-carrier-protein] synthase II: fabF (J5A59_04250).
2. Acetoacetyl-[acp] <=> (3R)-3-Hydroxybutanoyl-[acyl-carrier protein]. (3R)-3-Hydroxybutanoyl-[acyl-carrier protein] + NADP+ <=> Acetoacetyl-[acp] + NADPH + H+ (R04533, EC 1.1.1.100). Catalysed by 3-oxoacyl-[acyl-carrier protein] reductase: fabG (J5A59_01200).
3. (3R)-3-Hydroxybutanoyl-[acyl-carrier protein] <=> But-2-enoyl-[acyl-carrier protein]. Reaction R04428.
4. But-2-enoyl-[acyl-carrier protein] <=> Butyryl-[acp]. Reaction R04429 or R04430.
5. Butyryl-[acp] + Malonyl-[acyl-carrier protein] => 3-Oxohexanoyl-[acp]. Butyryl-[acp] + Malonyl-[acyl-carrier protein] <=> 3-Oxohexanoyl-[acp] + CO2 + Acyl-carrier protein (R04952, EC 2.3.1.179). Catalysed by 3-oxoacyl-[acyl-carrier-protein] synthase II: fabF.
6. 3-Oxohexanoyl-[acp] <=> (3R)-3-Hydroxyhexanoyl-[acyl-carrier protein]. (3R)-3-Hydroxyhexanoyl-[acyl-carrier protein] + NADP+ <=> 3-Oxohexanoyl-[acp] + NADPH + H+ (R04953, EC 1.1.1.100). Catalysed by 3-oxoacyl-[acyl-carrier protein] reductase: fabG.
7. (3R)-3-Hydroxyhexanoyl-[acyl-carrier protein] <=> trans-Hex-2-enoyl-[acp]. Reaction R04954.
8. trans-Hex-2-enoyl-[acp] <=> Hexanoyl-[acp]. Reaction R04955 or R04956.
9. Hexanoyl-[acp] + Malonyl-[acyl-carrier protein] => 3-Oxooctanoyl-[acp]. Hexanoyl-[acp] + Malonyl-[acyl-carrier protein] <=> 3-Oxooctanoyl-[acp] + CO2 + Acyl-carrier protein (R04957, EC 2.3.1.179). Catalysed by 3-oxoacyl-[acyl-carrier-protein] synthase II: fabF.
10. 3-Oxooctanoyl-[acp] <=> (3R)-3-Hydroxyoctanoyl-[acyl-carrier protein]. (3R)-3-Hydroxyoctanoyl-[acyl-carrier protein] + NADP+ <=> 3-Oxooctanoyl-[acp] + NADPH + H+ (R04536, EC 1.1.1.100). Catalysed by 3-oxoacyl-[acyl-carrier protein] reductase: fabG.
11. (3R)-3-Hydroxyoctanoyl-[acyl-carrier protein] <=> trans-Oct-2-enoyl-[acp]. Reaction R04537.
12. trans-Oct-2-enoyl-[acp] <=> Octanoyl-[acp]. Reaction R04958 or R04959.
13. Octanoyl-[acp] + Malonyl-[acyl-carrier protein] => 3-Oxodecanoyl-[acp]. Octanoyl-[acp] + Malonyl-[acyl-carrier protein] <=> 3-Oxodecanoyl-[acp] + CO2 + Acyl-carrier protein (R04960, EC 2.3.1.179). Catalysed by 3-oxoacyl-[acyl-carrier-protein] synthase II: fabF.
14. 3-Oxodecanoyl-[acp] <=> (3R)-3-Hydroxydecanoyl-[acyl-carrier protein]. (3R)-3-Hydroxydecanoyl-[acyl-carrier protein] + NADP+ <=> 3-Oxodecanoyl-[acp] + NADPH (R04534, EC 1.1.1.100). Catalysed by 3-oxoacyl-[acyl-carrier protein] reductase: fabG.
15. (3R)-3-Hydroxydecanoyl-[acyl-carrier protein] <=> trans-Dec-2-enoyl-[acp]. Reaction R04535.
16. trans-Dec-2-enoyl-[acp] <=> Decanoyl-[acp]. Reaction R04961 or R04962.
17. Decanoyl-[acp] + Malonyl-[acyl-carrier protein] => 3-Oxododecanoyl-[acp]. Decanoyl-[acp] + Malonyl-[acyl-carrier protein] <=> 3-Oxododecanoyl-[acp] + CO2 + Acyl-carrier protein (R04963, EC 2.3.1.179). Catalysed by 3-oxoacyl-[acyl-carrier-protein] synthase II: fabF.
18. 3-Oxododecanoyl-[acp] <=> (3R)-3-Hydroxydodecanoyl-[acyl-carrier protein]. (3R)-3-Hydroxydodecanoyl-[acyl-carrier protein] + NADP+ <=> 3-Oxododecanoyl-[acp] + NADPH + H+ (R04964, EC 1.1.1.100). Catalysed by 3-oxoacyl-[acyl-carrier protein] reductase: fabG.
19. (3R)-3-Hydroxydodecanoyl-[acyl-carrier protein] <=> trans-Dodec-2-enoyl-[acp]. Reaction R04965.
20. trans-Dodec-2-enoyl-[acp] <=> Dodecanoyl-[acyl-carrier protein]. Reaction R04724 or R04725.
21. Dodecanoyl-[acyl-carrier protein] + Malonyl-[acyl-carrier protein] => 3-Oxotetradecanoyl-[acp]. Dodecanoyl-[acyl-carrier protein] + Malonyl-[acyl-carrier protein] <=> 3-Oxotetradecanoyl-[acp] + CO2 + Acyl-carrier protein (R04726, EC 2.3.1.179). Catalysed by 3-oxoacyl-[acyl-carrier-protein] synthase II: fabF.
22. 3-Oxotetradecanoyl-[acp] <=> (3R)-3-Hydroxytetradecanoyl-[acyl-carrier protein]. (3R)-3-Hydroxytetradecanoyl-[acyl-carrier protein] + NADP+ <=> 3-Oxotetradecanoyl-[acp] + NADPH + H+ (R04566, EC 1.1.1.100). Catalysed by 3-oxoacyl-[acyl-carrier protein] reductase: fabG.
23. (3R)-3-Hydroxytetradecanoyl-[acyl-carrier protein] <=> trans-Tetradec-2-enoyl-[acp]. Reaction R04568.
24. trans-Tetradec-2-enoyl-[acp] <=> Tetradecanoyl-[acp]. Reaction R04966 or R04967.
25. Tetradecanoyl-[acp] + Malonyl-[acyl-carrier protein] => 3-Oxohexadecanoyl-[acp]. Tetradecanoyl-[acp] + Malonyl-[acyl-carrier protein] <=> 3-Oxohexadecanoyl-[acp] + CO2 + Acyl-carrier protein (R04968, EC 2.3.1.179). Catalysed by 3-oxoacyl-[acyl-carrier-protein] synthase II: fabF.
26. 3-Oxohexadecanoyl-[acp] <=> (3R)-3-Hydroxypalmitoyl-[acyl-carrier protein]. (3R)-3-Hydroxypalmitoyl-[acyl-carrier protein] + NADP+ <=> 3-Oxohexadecanoyl-[acp] + NADPH + H+ (R04543, EC 1.1.1.100). Catalysed by 3-oxoacyl-[acyl-carrier protein] reductase: fabG.
27. (3R)-3-Hydroxypalmitoyl-[acyl-carrier protein] <=> trans-Hexadec-2-enoyl-[acp]. Reaction R04544.
28. trans-Hexadec-2-enoyl-[acp] <=> Hexadecanoyl-[acp]. Reaction R04969 or R04970.

## Further reactions
* Malonyl-CoA => Malonyl-[acyl-carrier protein]. Malonyl-CoA + Acyl-carrier protein <=> CoA + Malonyl-[acyl-carrier protein] (R01626, EC 2.3.1.39). Catalysed by [acyl-carrier-protein] S-malonyltransferase: fabD (J5A59_10475).
* Acyl-[acyl-carrier protein] + Malonyl-[acyl-carrier protein] => 3-Oxoacyl-[acyl-carrier protein]. Acyl-[acyl-carrier protein] + Malonyl-[acyl-carrier protein] <=> 3-Oxoacyl-[acyl-carrier protein] + CO2 + Acyl-carrier protein (R02768, EC 2.3.1.179). Catalysed by 3-oxoacyl-[acyl-carrier-protein] synthase II: fabF.
* 3-Oxoacyl-[acyl-carrier protein] <=> (3R)-3-Hydroxyacyl-[acyl-carrier protein]. (3R)-3-Hydroxyacyl-[acyl-carrier protein] + NADP+ <=> 3-Oxoacyl-[acyl-carrier protein] + NADPH + H+ (R02767, EC 1.1.1.100). Catalysed by 3-oxoacyl-[acyl-carrier protein] reductase: fabG.
* Hexadecanoyl-[acp] + Malonyl-[acyl-carrier protein] => 3-Oxostearoyl-[acp]. Hexadecanoyl-[acp] + Malonyl-[acyl-carrier protein] <=> 3-Oxostearoyl-[acp] + Acyl-carrier protein + CO2 (R07762, EC 2.3.1.179). Catalysed by 3-oxoacyl-[acyl-carrier-protein] synthase II: fabF.
* 3-Oxostearoyl-[acp] <=> (3R)-3-Hydroxyoctadecanoyl-[acyl-carrier protein]. 3-Oxostearoyl-[acp] + NADPH + H+ <=> (3R)-3-Hydroxyoctadecanoyl-[acyl-carrier protein] + NADP+ (R07763, EC 1.1.1.100). Catalysed by 3-oxoacyl-[acyl-carrier protein] reductase: fabG.

## Modules complete in this genome
* Fatty acid biosynthesis, elongation (M00083)
